Glycogen biosynthesis in Pardalotus punctatus

Class: Glycan biosynthesis. Proteins placed by automatic annotation (unreviewed entries).

Member: glycogen(starch) synthase (EC 2.4.1.11). Genes: Gys2 (PARPUN_R02271, A0A7L3IAP8)
  [(1->4)-alpha-D-glucosyl](n) + UDP-alpha-D-glucose = [(1->4)-alpha-D-glucosyl](n+1) + UDP + H(+) [RHEA:18549]
Member: UTP--glucose-1-phosphate uridylyltransferase (EC 2.7.7.9). Genes: Ugp2 (PARPUN_R13853, A0A7L3IHX7)
  alpha-D-glucose 1-phosphate + UTP + H(+) = UDP-alpha-D-glucose + diphosphate [RHEA:19889]
